One subsystem of EMBL GEMs Pseudorhizobium pelagicum R1 200B4, a genome-scale metabolic model of Pseudorhizobium pelagicum R1 200B4: 111 reactions and 97 genes.
The model file names no subsystems; reactions are grouped by the subsystem or pathway that their identifiers have in BiGG, VMH, KEGG or MetaCyc, so a group may be only a fragment of its pathway.

reaction | equation | compartment | EC | gene rule | PMID
2-dehydro-D-gluconate reductase (NADH) | H+ + NADH + 2-Dehydro-D-gluconate => D-Gluconate + NAD+ | cytosol | - | WP_037165723.1 | -
5-dehydro-D-gluconate reductase | 5-Dehydro-D-gluconate + H+ + NADPH <=> D-Gluconate + NADP+ | cytosol | 1.1.1.69 | WP_029620122.1 | -
Gluconokinase | ATP + D-Gluconate => 6-Phospho-D-gluconate + ADP + H+ | cytosol | 2.7.1.12 | WP_037161432.1 | -
2-dehydro-D-gluconate reductase (NADPH) | H+ + NADPH + 2-Dehydro-D-gluconate => D-Gluconate + NADP+ | cytosol | 1.1.1.215 | WP_037165723.1 | -
2hh24dd hydratase | H2O + 2-Hydroxyhepta-2-4-dienedioate => 2,4-Dihydroxyhept-2-enedioate | cytosol | - | - | -
2,4-dihydroxyhept-2-ene-1,7-dioic acid aldolase | 2,4-Dihydroxyhept-2-enedioate => Pyruvate + Succinic semialdehyde | cytosol | 4.1.2.52 | WP_037167518.1 or (WP_037167518.1 and WP_037168480.1) | -
2-dehydro-3-deoxy-6-phosphogalactonate aldolase | 2-Dehydro-3-deoxy-D-galactonate 6-phosphate <=> Glyceraldehyde 3-phosphate + Pyruvate | cytosol | 4.1.2.55 | WP_037162581.1 | -
Methylisocitrate lyase | Methylisocitrate <=> Pyruvate + Succinate | cytosol | 4.1.3.30 | WP_081858616.1 | -
3-oxoacid CoA-transferase (Succinyl-CoA: 3-methylbutanoate) | Succinyl-CoA + 3-Methylbutanoic acid <=> Succinate + Isovaleryl-CoA | cytosol | - | - | -
4-methyl-2-oxopentaoate dehydrogenase (ferredoxin) | 4-Methyl-2-oxopentanoate + CoA + Ferredoxin (oxidized form 4:2) <=> CO2 + H+ + Isovaleryl-CoA + Ferredoxin (reduced form 4:2) | cytosol | - | - | -
Propanoyl-CoA: succinate CoA-transferase | Propanoyl-CoA + Succinate => Propionate (n-C3:0) + Succinyl-CoA | cytosol | 2.8.3.1 | WP_037162457.1 | -
Acetate-CoA ligase (ADP-forming) | ATP + CoA + Propionate (n-C3:0) => ADP + Phosphate + Propanoyl-CoA | cytosol | 6.2.1.13 | WP_029617616.1 | -
2-methylcitrate synthase | H2O + Oxaloacetate + Propanoyl-CoA => 2-Methylcitrate + CoA + H+ | cytosol | 2.3.3.5 | - | -
2-methylcitrate dehydratase | 2-Methylcitrate => Cis-2-Methylaconitate + H2O | cytosol | 4.2.1.79 | - | -
2-methylisocitrate dehydratase | Cis-2-Methylaconitate + H2O <=> Methylisocitrate | cytosol | 4.2.1.99 | WP_037164756.1 | -
Methylmalonyl-CoA mutase | Succinyl-CoA => (S)-Methylmalonyl-CoA | cytosol | - | WP_037168614.1 | -
Methylmalonyl-CoA decarboxylase | H+ + (S)-Methylmalonyl-CoA => CO2 + Propanoyl-CoA | cytosol | 4.1.1.9 | - | -
Methylmalonyl-CoA epimerase | (R)-Methylmalonyl-CoA <=> (S)-Methylmalonyl-CoA | cytosol | 5.1.99.1 | WP_029618609.1 | -
Methylmalonyl-CoA mutase | Succinyl-CoA => (R)-Methylmalonyl-CoA | cytosol | 5.4.99.2 | WP_037168614.1 | -
3-hydroxycinnamate hydroxylase | 3-hydroxycinnamic acid + H+ + NADH + O2 => 2,3-dihydroxicinnamic acid + H2O + NAD+ | cytosol | 1.14.13.127 | WP_051777170.1 | -
2,3-dihydroxycinnamate 1,2-dioxygenase | 2,3-dihydroxicinnamic acid + O2 => H+ + 2-hydroxy-6-ketononatrienedioate | cytosol | 1.13.11.16 | - | -
2-hydroxy-6-ketononotrienedioate hydrolase | H2O + 2-hydroxy-6-ketononatrienedioate => Fumarate + H+ + 2-Oxopent-4-enoate | cytosol | 3.7.1.14 | WP_037164393.1 or WP_037169783.1 | -
2-oxopent-4-enoate hydratase | H2O + 2-Oxopent-4-enoate => 4-Hydroxy-2-oxopentanoate | cytosol | 4.2.1.80 | - | -
4-hydroxy-2-oxopentanoate aldolase | 4-Hydroxy-2-oxopentanoate => Acetaldehyde + Pyruvate | cytosol | 4.1.3.39 | WP_051777081.1 | -
Aldehyde dehydrogenase (acetaldehyde, NAD) | Acetaldehyde + H2O + NAD+ => Acetate + 2 H+ + NADH | cytosol | 1.2.1.5 | WP_029617574.1 or WP_037162811.1 or WP_037169675.1 or WP_051777372.1 | -
3-(3-hydroxy-phenyl)propionate hydroxylase | 3-(3-hydroxy-phenyl)propionate + H+ + NADH + O2 => 3-(2,3-Dihydroxyphenyl)propanoate + H2O + NAD+ | cytosol | 1.14.13.127 | WP_051777170.1 | -
2,3-dihydroxypheylpropionate 1,2-dioxygenase | 3-(2,3-Dihydroxyphenyl)propanoate + O2 => H+ + 2-Hydroxy-6-oxonona-2,4-diene-1,9-dioate | cytosol | 1.13.11.16 | - | -
2-hydroxy-6-ketonona-2,4-dienedioic acid hydrolase | H2O + 2-Hydroxy-6-oxonona-2,4-diene-1,9-dioate => H+ + 2-Oxopent-4-enoate + Succinate | cytosol | 3.7.1.14 | WP_037164393.1 or WP_037169783.1 | -
Arabinose-5-phosphate isomerase | D-Ribulose 5-phosphate <=> D-Arabinose 5-phosphate | cytosol | 5.3.1.13 | WP_037165658.1 | -
N-acetylmuramate 6-phosphate hydrolase | N-acetylmuramate 6-phosphate + H2O => N-Acetyl-D-glucosamine 6-phosphate + D-Lactate | cytosol | 4.2.1.126 | WP_037167855.1 | -
N-acetylglucosamine-6-phosphate deacetylase | N-Acetyl-D-glucosamine 6-phosphate + H2O => Acetate + D-Glucosamine 6-phosphate | cytosol | 3.5.1.25 | WP_037167862.1 | -
Adenosine hydrolase | Adenosine + H2O => Adenine + D-Ribose | cytosol | 3.2.2.8 | WP_037162413.1 | -
Ribokinase | ATP + D-Ribose => ADP + H+ + Alpha-D-Ribose 5-phosphate | cytosol | 2.7.1.15 | WP_037168221.1 | -
Phosphopentomutase | Alpha-D-Ribose 1-phosphate <=> Alpha-D-Ribose 5-phosphate | cytosol | 5.4.2, 5.4.2.2, 5.4.2.7 | WP_037165684.1 or WP_037168670.1 | -
Alcohol dehydrogenase (methanol) | Methanol + NAD+ <=> Formaldehyde + H+ + NADH | cytosol | 1.1.1.244 | WP_037165863.1 | -
Alcohol dehydrogenase (glycerol) | D-Glyceraldehyde + H+ + NADH <=> Glycerol + NAD+ | cytosol | 1.1.1.72 | WP_029618803.1 or WP_037163310.1 | -
Glycerol kinase | ATP + Glycerol => ADP + Glycerol 3-phosphate + H+ | cytosol | 2.7.1.30 | WP_037161857.1 | -
Glycerol-3-phosphate dehydrogenase (NADP) | Glycerol 3-phosphate + NADP+ <=> Dihydroxyacetone phosphate + H+ + NADPH | cytosol | 1.1.1.94 | WP_037164810.1 | -
Glycerol-3-phosphatase | Glycerol 3-phosphate + H2O => Glycerol + Phosphate | cytosol | 3.1.3.21 | WP_051679781.1 | -
Alcohol dehydrogenase (butanol) | NAD+ + Butanol <=> Butanal + H+ + NADH | cytosol | 1.1.1, 1.1.1.- | WP_029618803.1 or WP_037165863.1 | -
Aldehyde dehydrogenase (butanal, NAD) | Butanal + H2O + NAD+ => Butyrate (n-C4:0) + 2 H+ + NADH | cytosol | - | WP_051777372.1 | -
Allantoate amidohydrolase | Allantoate + 2 H+ + 2 H2O => CO2 + 2 Ammonium + (-)-Ureidoglycolate | cytosol | 3.5.3.9 | - | -
L-fucose isomerase | D Arabinose <=> D-Ribulose | cytosol | 5.3.1.3 | WP_081858609.1 | -
Arginine deiminase | L-Arginine + H2O => L-Citrulline + Ammonium | cytosol | 3.5.3.6 | WP_037162233.1 | -
3,5-cyclic-nucleotide phosphodiesterase | H2O + Cyclic diguanosine monophosphate => H+ + 5-Phosphoguanylyl(3->5)guanosine | cytosol | - | WP_037162080.1 or WP_037162084.1 or WP_037163725.1 or WP_037169198.1 or WP_051679679.1 or WP_051776368.1 | -
Cytidine hydrolase | Cytidine + H2O => Cytosine + D-Ribose | cytosol | 3.2.2.8 | WP_037162413.1 or WP_037163215.1 | -
Formyl-CoA Transferase | Formyl-CoA + Oxalate <=> Formate + Oxalyl-CoA | cytosol | 2.8.3.16 | WP_037167072.1 or WP_081858642.1 | -
Glycerol-2-phosphate phosphatase | Glycerol 2-phosphate + H2O => Glycerol + Phosphate | cytosol | 3.1.3.19 | WP_029616751.1 | -
Galactarate dehydratase | D-Galactarate => 5-Dehydro-4-deoxy-D-glucarate + H2O | cytosol | 4.2.1.42 | WP_037166281.1 | -
5-dehydro-4-deoxyglucarate aldolase | 5-Dehydro-4-deoxy-D-glucarate => 2-Hydroxy-3-oxopropanoate + Pyruvate | cytosol | 4.1.2.20 | WP_037168480.1 | -
Hydroxypyruvate isomerase | Hydroxypyruvate <=> 2-Hydroxy-3-oxopropanoate | cytosol | 5.3.1.22 | - | -
Tartronate semialdehyde reductase | 2-Hydroxy-3-oxopropanoate + H+ + NADH <=> (R)-Glycerate + NAD+ | cytosol | 1.1.1.60 | WP_037162569.1 | -
Galactonate dehydratase | D-Galactonate => 2-Dehydro-3-deoxy-D-galactonate + H2O | cytosol | 4.2.1.6 | WP_037162581.1 or WP_037165865.1 | -
2-dehydro-3-deoxygalactonokinase | 2-Dehydro-3-deoxy-D-galactonate + ATP => 2-Dehydro-3-deoxy-D-galactonate 6-phosphate + ADP + H+ | cytosol | 2.7.1.58 | WP_037162584.1 | -
Galactokinase | ATP + D-Galactose <=> ADP + Alpha-D-Galactose 1-phosphate + H+ | cytosol | 2.7.1.6 | - | -
Glucuronate isomerase (D-glucuronate) | D-Glucuronate <=> D-Fructuronate | cytosol | 5.3.1.12 | WP_037163804.1 | -
Mannonate oxidoreductase | D-Mannonate + NAD+ <=> D-Fructuronate + H+ + NADH | cytosol | 1.1.1.57 | WP_037166266.1 | -
Glucuronate isomerase (D-galacturonate) | D-Galacturonate <=> D-Tagaturonate | cytosol | 5.3.1.12 | WP_037163804.1 | -
Hydroxypyruvate reductase (NADH) | H+ + Hydroxypyruvate + NADH => (R)-Glycerate + NAD+ | cytosol | 1.1.1.81 | WP_037161849.1 or WP_037165515.1 or WP_037165723.1 or WP_037167766.1 or WP_037167817.1 or WP_051777033.1 | -
Hydroxypyruvate reductase (NADPH) | H+ + Hydroxypyruvate + NADPH => (R)-Glycerate + NADP+ | cytosol | 1.1.1.81 | WP_037165723.1 or WP_037167766.1 or WP_037167817.1 | -
L-idonate 5-dehydrogenase | 5-Dehydro-D-gluconate + H+ + NADH <=> L-Idonate + NAD+ | cytosol | 1.1.1.366 | WP_037166263.1 | -
L-indonate 5-dehydrogenase (NADP) | 5-Dehydro-D-gluconate + H+ + NADPH => L-Idonate + NADP+ | cytosol | 1.1.1.264 | WP_037166263.1 | -
Ketoinositol reductase | Myo-Inositol + NADP+ <=> H+ + NADPH + 2-Inosose | cytosol | - | WP_037165859.1 or WP_037167852.1 | -
B-galactosidase | H2O + Lactose => D-Galactose + D-Glucose | periplasm | 3.2.1.23 | - | -
Lactaldehyde dehydrogenase | H2O + L-Lactaldehyde + NAD+ => 2 H+ + L-Lactate + NADH | cytosol | 1.2.1.22 | WP_037163310.1 or WP_037167085.1 or WP_037169675.1 or WP_051777372.1 | -
Lacaldehyde reductase (S-propane-1,2-diol forming) | H+ + L-Lactaldehyde + NADH <=> (S)-Propane-1,2-diol + NAD+ | cytosol | 1.1.1.77 | WP_037164453.1 or WP_051777372.1 | -
Malate decarboxylating oxidoreductase (decarboxylating) | D-Malate + NAD+ => CO2 + NADH + Pyruvate | cytosol | 1.1.1.83 | WP_037168020.1 | -
D-mannonate hydrolyase | D-Mannonate => 2-Dehydro-3-deoxy-D-gluconate + H2O | cytosol | 4.2.1.8 | WP_037165867.1 or WP_037166265.1 | -
2-dehydro-3-deoxygluconokinase | 2-Dehydro-3-deoxy-D-gluconate + ATP => 2-Dehydro-3-deoxy-D-gluconate 6-phosphate + ADP + H+ | cytosol | 2.7.1.45 | WP_037162243.1 | -
Phosphoglycolate phosphatase | 2-Phosphoglycolate + H2O => Glycolate + Phosphate | cytosol | 3.1.3.18 | WP_029617101.1 or WP_037161206.1 or WP_037166139.1 | -
Glycolate oxidase | Glycolate + Ubiquinone-8 => Glyoxylate + Ubiquinol-8 | cytosol | - | WP_037161278.1 and WP_037161281.1 and WP_037161284.1 | -
Glycolate oxidase | Glycolate + Menaquinone 8 => Glyoxylate + Menaquinol 8 | cytosol | - | WP_037161278.1 and WP_037161281.1 and WP_037161284.1 | -
Glycolate oxidase | 2-Demethylmenaquinone 8 + Glycolate => 2-Demethylmenaquinol 8 + Glyoxylate | cytosol | - | WP_037161278.1 and WP_037161281.1 and WP_037161284.1 | -
Phosphoglucomutase | D-Glucose 1-phosphate <=> D-Glucose 6-phosphate | cytosol | 5.4.2.5 | WP_037161426.1 or WP_037165798.1 | -
Alpha,alpha-trehalose-phosphate synthase (UDP-forming) | D-Glucose 6-phosphate + UDPglucose => H+ + Alpha,alpha'-Trehalose 6-phosphate + UDP | cytosol | 2.4.1.15 | WP_029620022.1 | -
Trehalose-6-phosphate hydrolase | H2O + Alpha,alpha'-Trehalose 6-phosphate => D-Glucose 6-phosphate + D-Glucose | cytosol | 3.2.1.93 | WP_037161487.1 or WP_051776405.1 or WP_051776735.1 | -
Xylose isomerase | D-Glucose <=> D-Fructose | cytosol | 5.3.1.5 | WP_029616624.1 | -
Hexokinase (D-fructose:ATP) | ATP + D-Fructose => ADP + D-Fructose 6-phosphate + H+ | cytosol | 2.7.1.4 | WP_037169535.1 | -
Trehalose-phosphatase | H2O + Alpha,alpha'-Trehalose 6-phosphate => Phosphate + Trehalose | cytosol | 3.1.3.12 | WP_029620022.1 or WP_051776997.1 | -
Maltose trehalose isomerase | Trehalose <=> Maltose | cytosol | 5.4.99.16 | WP_037165402.1 or WP_037167143.1 | -
Amylomaltase (maltotriose) | Maltose + Maltotriose => D-Glucose + Maltotetraose | cytosol | 2.4.1.25 | WP_051776303.1 | -
Amylomaltase (maltotetraose) | Maltose + Maltotetraose => D-Glucose + Maltopentaose | cytosol | 2.4.1.25 | WP_051776303.1 | -
Amylomaltase (maltopentaose) | Maltose + Maltopentaose => D-Glucose + Maltohexaose | cytosol | 2.4.1.25 | WP_051776303.1 | -
Amylomaltase (maltohexaose) | Maltose + Maltohexaose => D-Glucose + Maltoheptaose | cytosol | 2.4.1.25 | WP_051776303.1 | -
Maltodextrin glucosidase (maltoheptaose) | H2O + Maltoheptaose => D-Glucose + Maltohexaose | cytosol | 3.2.1.20 | WP_051776405.1 | -
Maltodextrin glucosidase (maltohexaose) | H2O + Maltohexaose => D-Glucose + Maltopentaose | cytosol | 3.2.1.20 | WP_051776405.1 | -
Maltodextrin glucosidase (maltopentaose) | H2O + Maltopentaose => D-Glucose + Maltotetraose | cytosol | 3.2.1.74 | WP_051776405.1 | -
Maltodextrin glucosidase (maltotetraose) | H2O + Maltotetraose => D-Glucose + Maltotriose | cytosol | - | WP_051776405.1 | -
Maltodextrin glucosidase (maltotriose) | H2O + Maltotriose => D-Glucose + Maltose | cytosol | 3.2.1.20 | WP_051776405.1 | -
Maltooligosyltrehalose synthase (maltotetraose) | Maltotetraose => Maltosyltrehalose | cytosol | - | - | -
Maltooligosyltrehalose trehalohydrolase (maltosyltrehalose) | H2O + Maltosyltrehalose => Maltose + Trehalose | cytosol | - | WP_037165494.1 | -
Maltooligosyltrehalose synthase (maltopentaose) | Maltopentaose => Maltotriosyltrehalose | cytosol | - | - | -
Maltooligosyltrehalose trehalohydrolase (maltotriosyltrehalose) | H2O + Maltotriosyltrehalose => Maltotriose + Trehalose | cytosol | - | WP_037165494.1 | -
Maltooligosyltrehalose synthase (maltohexaose) | Maltohexaose => Maltotetraosyltrehalose | cytosol | - | - | -
Maltooligosyltrehalose trehalohydrolase (maltotetraosyltrehalose) | H2O + Maltotetraosyltrehalose => Maltotetraose + Trehalose | cytosol | - | WP_037165494.1 | -
Maltooligosyltrehalose synthase (maltoheptaose) | Maltoheptaose => Maltopentaosyltrehalose | cytosol | - | - | -
Maltooligosyltrehalose trehalohydrolase (maltopentaosyltrehalose) | H2O + Maltopentaosyltrehalose => Maltopentaose + Trehalose | cytosol | - | WP_037165494.1 | -
Phosphomannomutase | D-Mannose 1-phosphate <=> D-Mannose 6-phosphate | cytosol | 5.4.2.8 | - | -
Mannose 6-phosphate phosphatase | H2O + D-Mannose 6-phosphate => D-Mannose + Phosphate | cytosol | - | WP_037169558.1 | -
Hexokinase (D-mannose:ATP) | ATP + D-Mannose => ADP + H+ + D-Mannose 6-phosphate | cytosol | 2.7.1.7 | - | -
Phosphopentomutase 2 (deoxyribose) | 2-Deoxy-D-ribose 1-phosphate <=> 2-Deoxy-D-ribose 5-phosphate | cytosol | 5.4.2.7 | WP_037168670.1 | -
Deoxyribose-phosphate aldolase | 2-Deoxy-D-ribose 5-phosphate => Acetaldehyde + Glyceraldehyde 3-phosphate | cytosol | 4.1.2.4 | WP_037168665.1 | -
Sucrose hydrolyzing enzyme | H2O + Sucrose => D-Fructose + D-Glucose | cytosol | 3.2.1.48 | WP_051776405.1 | -
UDPglucose 4-epimerase | UDPglucose <=> UDPgalactose | cytosol | 5.1.3.2 | WP_029620119.1 or WP_037166028.1 or WP_037166030.1 or WP_037166286.1 or WP_037167904.1 or WP_037168684.1 or WP_037169826.1 | -
Uridine hydrolase | H2O + Uridine => D-Ribose + Uracil | cytosol | 3.2.2.3 | WP_037162413.1 or WP_037163215.1 | -
Xylose isomerase | D-Xylose <=> D-Xylulose | cytosol | 5.3.1.5 | WP_029616624.1 | -
Xylulokinase | ATP + D-Xylulose => ADP + H+ + D-Xylulose 5-phosphate | cytosol | 2.7.1.17 | WP_037165774.1 | -
Gamma-glutamyl-gamma aminobutyric acid dehydrogenase | Gamma-glutamyl-gamma-butyraldehyde + H2O + NADP+ <=> Gamma-glutamyl-gamma aminobutyric acid + 2 H+ + NADPH | cytosol | 1.2.1.- | WP_037169675.1 | -
Gamma-glutamyl-gamma-aminobutyric acid hydrolase | Gamma-glutamyl-gamma aminobutyric acid + H2O => 4-Aminobutanoate + L-Glutamate | cytosol | 3.5.1.94 | WP_037165721.1 | -
Gamma glutamyl putrescine synthase | ATP + L-Glutamate + Putrescine => ADP + Gamma-glutamyl-putrescine + H+ + Phosphate | cytosol | 6.3.1.11 | WP_029617285.1 | -
Gamma glutamyl putrescine oxidase | Gamma-glutamyl-putrescine + H2O + O2 => Gamma-glutamyl-gamma-butyraldehyde + Hydrogen peroxide + Ammonium | cytosol | - | WP_037161430.1 | -

Genes: WP_037165723.1, WP_051777170.1, WP_029620122.1, WP_037165658.1, WP_029617616.1, WP_037167855.1, WP_037162413.1, WP_037167862.1, WP_037165863.1, WP_029618803.1, WP_037163310.1, WP_029617574.1, WP_037162811.1, WP_037169675.1, WP_051777372.1, WP_051776303.1, WP_081858609.1, WP_037162233.1, WP_037162080.1, WP_037162084.1, WP_037163725.1, WP_037169198.1, WP_051679679.1, WP_051776368.1, WP_037163215.1, WP_037162584.1, WP_037162243.1, WP_037162581.1, WP_037167518.1, WP_037168480.1, WP_037168665.1, WP_037167072.1, WP_081858642.1, WP_029616751.1, WP_037164810.1, WP_051679781.1, WP_037166281.1, WP_037165865.1, WP_037165721.1, WP_037161430.1, WP_029617285.1, WP_037161278.1, WP_037161281.1, WP_037161284.1, WP_037161857.1, WP_037161432.1, WP_037163804.1, WP_037169535.1, WP_037164393.1, WP_037169783.1, WP_051777081.1, WP_037161849.1, WP_037165515.1, WP_037167766.1, WP_037167817.1, WP_051777033.1, WP_037166263.1, WP_037165859.1, WP_037167852.1, WP_037167085.1, WP_037164453.1, WP_037168020.1, WP_037166266.1, WP_081858616.1, WP_037164756.1, WP_051776405.1, WP_029618609.1, WP_037168614.1, WP_037169558.1, WP_037165867.1, WP_037166265.1, WP_037165494.1, WP_037165402.1, WP_037167143.1, WP_029617101.1, WP_037161206.1, WP_037166139.1, WP_037161426.1, WP_037165798.1, WP_037162457.1, WP_037165684.1, WP_037168670.1, WP_037168221.1, WP_037161487.1, WP_051776735.1, WP_029620022.1, WP_051776997.1, WP_037162569.1, WP_029620119.1, WP_037166028.1, WP_037166030.1, WP_037166286.1, WP_037167904.1, WP_037168684.1, WP_037169826.1, WP_029616624.1, WP_037165774.1

Subsystem: Alternate Carbon Metabolism